Malonyl-CoA biosynthesis in Pseudoflavonifractor capillosus ATCC 29799

Class: Lipid metabolism. Proteins placed by automatic annotation (unreviewed entries).

Sub-pathway: malonyl-CoA from acetyl-CoA
Step 1 of 1: biotin carboxylase (EC 6.3.4.14). Genes: accC (BACCAP_04359, A6P1J2)
  N(6)-biotinyl-L-lysyl-[protein] + hydrogencarbonate + ATP = N(6)-carboxybiotinyl-L-lysyl-[protein] + ADP + phosphate + H(+) [RHEA:13501]
Step 1 of 1: acetyl-CoA carboxytransferase (EC 2.1.3.15). Genes: accA (BACCAP_04357, A6P1J0), accD (BACCAP_04358, A6P1J1)
  N(6)-carboxybiotinyl-L-lysyl-[protein] + acetyl-CoA = N(6)-biotinyl-L-lysyl-[protein] + malonyl-CoA [RHEA:54728]
